Niallia circulans GN03
======================

Carbohydrate-active enzymes of this genome, by CAZy family (locus or protein name [GenBank protein]).
Taxonomy ID: 1397
Lineage: cellular organisms; Bacteria; Bacillati; Bacillota; Bacilli; Caryophanales; Bacillaceae; Niallia
Glycoside Hydrolases (GH) in 91 proteins; GlycosylTransferases (GT) in 40 proteins; Polysaccharide Lyases (PL) in 2 proteins; Carbohydrate Esterases (CE) in 10 proteins; Carbohydrate-Binding Modules (CBM) in 24 proteins

GH1 (15): HLK66_24585 [QJX64515.1]; HLK66_21455 [QJX63949.1]; HLK66_23040 [QJX64231.1]; HLK66_23940 [QJX64399.1]; HLK66_21450 [QJX64964.1]; HLK66_21635 [QJX63984.1]; HLK66_21070 [QJX63886.1]; HLK66_05125 (AscB) [QJX61090.1]; HLK66_15510 [QJX62920.1]; HLK66_02775 (AscB) [QJX60681.1]; HLK66_05060 (AscB) [QJX61080.1]; HLK66_07660 [QJX61539.1]; HLK66_05490 (AscB) [QJX61156.1]; HLK66_04860 [QJX61044.1]; HLK66_00955 [QJX60380.1]
GH2 (3): HLK66_05650 (UidA) [QJX61185.1]; HLK66_09440 [QJX61851.1]; HLK66_09445 [QJX61852.1]
GH3 (2): HLK66_24480 (BglX) [QJX64495.1]; HLK66_05540 (BglX) [QJX61166.1]
GH4 (5): HLK66_23830 [QJX64378.1]; HLK66_19715 [QJX63658.1]; HLK66_23880 [QJX64388.1]; HLK66_11910 [QJX62287.1]; HLK66_01710 [QJX60505.1]
GH8 (2): HLK66_18160 (fragment) [QJX63393.1]; HLK66_21265 [QJX63919.1]
GH13 (4): HLK66_19540 [QJX63630.1]; HLK66_12605 [QJX62408.1]; HLK66_08325 [QJX61653.1]; HLK66_07225 (TreC) [QJX61465.1]
GH18 (1): HLK66_12890 [QJX62457.1]
GH23 (2): HLK66_05280 [QJX61118.1]; HLK66_06845 [QJX61393.1]
GH25 (1): HLK66_17040 (fragment) [QJX64895.1]
GH28 (1): HLK66_24210 [QJX64444.1]
GH31 (1): HLK66_15515 (YicI) [QJX62921.1]
GH32 (4): HLK66_07605 [QJX64736.1]; HLK66_07600 [QJX61529.1]; HLK66_12745 [QJX62433.1]; HLK66_07590 [QJX61528.1]
GH35 (1): HLK66_10550 [QJX62048.1]
GH36 (1): HLK66_12755 [QJX62435.1]
GH38 (3): HLK66_21170 [QJX63903.1]; HLK66_17290 [QJX63235.1]; HLK66_21020 [QJX63877.1]
GH42 (4): HLK66_19605 [QJX63641.1]; HLK66_04300 [QJX60955.1]; HLK66_07895 [QJX61576.1]; HLK66_01555 [QJX60478.1]
GH43 (4): HLK66_08145 [QJX64749.1]; HLK66_04500 [QJX60991.1]; HLK66_08155 [QJX61624.1]; HLK66_03985 [QJX60897.1]
GH43+CBM6+CBM6+CBM6+CBM6+CBM66 (1): HLK66_04835 [QJX61039.1]
GH43+CBM91 (4): HLK66_21260 [QJX63918.1]; HLK66_24605 [QJX64518.1]; HLK66_24190 [QJX64442.1]; HLK66_07935 [QJX61583.1]
GH51 (2): HLK66_19825 [QJX63674.1]; HLK66_04310 [QJX60957.1]
GH57+GT4 (1): HLK66_16535 [QJX63099.1]
GH65 (1): HLK66_24075 [QJX64422.1]
GH67 (1): HLK66_20420 [QJX63776.1]
GH68 (1): HLK66_07610 [QJX61530.1]
GH73 (3): HLK66_20715 [QJX63823.1]; HLK66_08550 [QJX61695.1]; HLK66_15780 (fragment) [QJX62970.1]
GH88 (2): HLK66_10545 [QJX62047.1]; HLK66_08380 [QJX61664.1]
GH92 (1): HLK66_21185 [QJX63905.1]
GH94 (1): HLK66_24475 [QJX64494.1]
GH95 (1): HLK66_15560 [QJX62930.1]
GH105 (3): HLK66_19610 [QJX63642.1]; HLK66_24215 [QJX65005.1]; HLK66_05015 [QJX61073.1]
GH106 (1): HLK66_10260 [QJX61999.1]
GH125 (1): HLK66_21175 [QJX63904.1]
GH127 (1): HLK66_06495 [QJX61331.1]
GH154 (1): HLK66_08385 [QJX61665.1]
GH170 (1): HLK66_13340 [QJX62541.1]
GH172 (1): HLK66_07515 [QJX61514.1]
GHnc (2): HLK66_26220 [QJX65184.1]; HLK66_26100 [QJX65183.1]
GHnc+CBM50 (1): HLK66_23005 [QJX64224.1]
GT2 (9): HLK66_22745 [QJX64180.1]; HLK66_20370 [QJX63767.1]; HLK66_20700 [QJX63820.1]; HLK66_22800 [QJX64190.1]; HLK66_22615 [QJX64157.1]; HLK66_22630 [QJX64160.1]; HLK66_07065 [QJX61434.1]; HLK66_07270 [QJX61474.1]; HLK66_01870 [QJX60533.1]
GT4 (14): HLK66_22795 [QJX64189.1]; HLK66_22775 [QJX64185.1]; HLK66_22725 [QJX64176.1]; HLK66_25265 [QJX64634.1]; HLK66_22765 (fragment) [QJX64184.1]; HLK66_22760 (fragment) [QJX64183.1]; HLK66_22785 [QJX64187.1]; HLK66_22730 [QJX64177.1]; HLK66_22750 (fragment) [QJX64181.1]; HLK66_22755 [QJX64182.1]; HLK66_22780 [QJX64186.1]; HLK66_14495 (BshA) [QJX62738.1]; HLK66_01850 [QJX60529.1]; HLK66_01875 [QJX60534.1]
GT5 (1): HLK66_18760 (GlgA) [QJX63506.1]
GT26 (1): HLK66_20760 [QJX63831.1]
GT28 (2): HLK66_09220 (MurG) [QJX61813.1]; HLK66_12495 [QJX62389.1]
GT35 (1): HLK66_18755 [QJX63505.1]
GT51 (4): HLK66_18435 [QJX63446.1]; HLK66_23645 [QJX64342.1]; HLK66_14430 [QJX62727.1]; HLK66_02010 [QJX60559.1]
GT119 (4): HLK66_19465 (RodA) [QJX63616.1]; HLK66_02140 [QJX60582.1]; HLK66_09215 (SpovE) [QJX64768.1]; HLK66_09055 [QJX61787.1]
GTnc (2): HLK66_22620 [QJX64158.1]; HLK66_22720 [QJX64175.1]
GTnc+GTnc (1): HLK66_07240 [QJX61468.1]
PL33 (1): HLK66_08345 [QJX61657.1]
CE4 (6): HLK66_07005 [QJX61423.1]; HLK66_12725 [QJX62430.1]; HLK66_09990 [QJX61952.1]; HLK66_08250 [QJX61638.1]; HLK66_03785 (PdaA) [QJX60860.1]; HLK66_01025 (PdaB) [QJX60393.1]
CE7 (1): HLK66_23050 [QJX64233.1]
CE9 (1): HLK66_07075 (NagA) [QJX61436.1]
CE12 (1): HLK66_24265 [QJX64453.1]
CE14 (1): HLK66_14500 (Bshb1) [QJX64862.1]
CBM25+CBM25 (1): HLK66_04000 (fragment) [QJX64691.1]
CBM34+GH13 (1): HLK66_24065 [QJX64420.1]
CBM41+CBM41+CBM48+GH13 (1): HLK66_07315 [QJX61483.1]
CBM41+GH13 (1): HLK66_20755 [QJX64947.1]
CBM48+GH13 (1): HLK66_18775 (GlgB) [QJX63509.1]
CBM50 (3): HLK66_07840 [QJX64743.1]; HLK66_17670 (SpoviD) [QJX64905.1]; HLK66_14730 [QJX62781.1]
CBM50+CBM50 (3): HLK66_12260 [QJX62348.1]; HLK66_15505 [QJX62919.1]; HLK66_16470 [QJX63090.1]
CBM50+CBM50+CBM50+CBM50 (1): HLK66_23250 [QJX64271.1]
CBM50+CBM50+GH18 (1): HLK66_00140 [QJX60245.1]
CBM68+CBM48+GH13 (1): HLK66_18535 (PulA) [QJX63465.1]
CBM70+PL8 (1): HLK66_10555 [QJX62049.1]